Organism: Flavobacterium saccharophilum. Proteins placed by automatic annotation (unreviewed entries).

Member: ribonucleoside-diphosphate reductase (EC 1.17.4.1). Genes: SAMN05444366_0047 (A0A1M6YYH9)
  a 2'-deoxyribonucleoside 5'-diphosphate + [thioredoxin]-disulfide + H2O = a ribonucleoside 5'-diphosphate + [thioredoxin]-dithiol [RHEA:23252]
Other members. Genes: SAMN05444366_0048 (A0A1M6YYK8)

Pathway: DNA replication (genetic information processing) in Flavobacterium saccharophilum.
